L-leucine biosynthesis in Rubrobacter tropicus

Class: Amino-acid biosynthesis. Proteins placed by automatic annotation (unreviewed entries).

Sub-pathway: L-leucine from 3-methyl-2-oxobutanoate
Step 1 of 4: 2-isopropylmalate synthase (EC 2.3.3.13). Genes: leuA (GBA63_17465, A0A6G8QCS7)
  3-methyl-2-oxobutanoate + acetyl-CoA + H2O = (2S)-2-isopropylmalate + CoA + H(+) [RHEA:21524]
Step 2 of 4: 3-isopropylmalate dehydratase (EC 4.2.1.33). Genes: leuD (GBA63_00695, A0A6G8Q495), leuC (GBA63_00690, A0A6G8Q4C7)
  (2R,3S)-3-isopropylmalate = (2S)-2-isopropylmalate [RHEA:32287]
Step 3 of 4: 3-isopropylmalate dehydrogenase (EC 1.1.1.85). Genes: leuB (GBA63_17475, A0A6G8QCK7)
  (2R,3S)-3-isopropylmalate + NAD(+) = 4-methyl-2-oxopentanoate + CO2 + NADH [RHEA:32271]
Step 4 of 4: branched-chain-amino-acid transaminase (EC 2.6.1.42). Genes: ilvE (GBA63_17460, A0A6G8QCW6)
  L-valine + 2-oxoglutarate = 3-methyl-2-oxobutanoate + L-glutamate [RHEA:24813]
  L-leucine + 2-oxoglutarate = 4-methyl-2-oxopentanoate + L-glutamate [RHEA:18321]
  L-isoleucine + 2-oxoglutarate = (S)-3-methyl-2-oxopentanoate + L-glutamate [RHEA:24801]
